Glycolysis / Gluconeogenesis in Dietzia maris DSM 43672
Subsystem of EMBL GEMs Dietzia maris DSM 43672, a genome-scale metabolic model of Dietzia maris DSM 43672. It holds 20 reactions and 25 genes.
The model file names no subsystems; reactions are grouped by the subsystem or pathway that their identifiers have in BiGG, VMH, KEGG or MetaCyc, so a group may be only a fragment of its pathway.

1. Alcohol dehydrogenase (ethanol, NADP) (ALCD2y), EC 1.1.1.1, 1.1.1.184, 1.1.1.2
   Ethanol + NADP+ ⇌ Acetaldehyde + H+ + NADPH  (cytosol)
   Genes: WP_061916425.1 or WP_063935101.1

2. Enolase (ENO), EC 4.2.1.11
   D-Glycerate 2-phosphate ⇌ H2O + Phosphoenolpyruvate  (cytosol)
   Genes: WP_061913910.1

3. Pyruvate kinase (PYK), EC 2.7.1.40
   ADP + H+ + Phosphoenolpyruvate → ATP + Pyruvate  (cytosol)
   Genes: WP_061228784.1

4. L-lactate dehydrogenase (LDH_L), EC 1.1.1.27
   L-Lactate + NAD+ ⇌ H+ + NADH + Pyruvate  (cytosol)
   Genes: WP_061228322.1 or WP_061913989.1

5. Pyruvate dehydrogenase (PDH), EC 2.3.1.12
   CoA + NAD+ + Pyruvate → Acetyl-CoA + CO2 + NADH  (cytosol)
   Genes: WP_061227954.1 and WP_061913740.1 and WP_063935651.1

6. Fructose-bisphosphate aldolase (FBA), EC 4.1.2.13
   D-Fructose 1,6-bisphosphate ⇌ Dihydroxyacetone phosphate + Glyceraldehyde 3-phosphate  (cytosol)
   Genes: WP_061228946.1

7. Triose-phosphate isomerase (TPI), EC 5.3.1.1
   Dihydroxyacetone phosphate ⇌ Glyceraldehyde 3-phosphate  (cytosol)
   Genes: WP_061228641.1

8. Glyceraldehyde-3-phosphate dehydrogenase (GAPD), EC 1.2.1.59
   Glyceraldehyde 3-phosphate + NAD+ + Phosphate ⇌ 3-Phospho-D-glyceroyl phosphate + H+ + NADH  (cytosol)
   Genes: WP_061228643.1

9. Phosphoglycerate kinase (PGK), EC 2.7.2.3
   3-Phospho-D-glycerate + ATP ⇌ 3-Phospho-D-glyceroyl phosphate + ADP  (cytosol)
   Genes: WP_061228642.1

10. Fructose-bisphosphatase (FBP), EC 3.1.3.11
   D-Fructose 1,6-bisphosphate + H2O → D-Fructose 6-phosphate + Phosphate  (cytosol)
   Genes: WP_061914549.1 or WP_063935294.1

11. Glucose-6-phosphate isomerase (PGI), EC 5.3.1.9
   D-Glucose 6-phosphate ⇌ D-Fructose 6-phosphate  (cytosol)
   Genes: WP_061229063.1

12. Glycine-cleavage complex (GCCc), EC 1.8.1.4
   NAD+ + Dihydrolipolprotein → H+ + NADH + Lipoylprotein  (cytosol)

13. Hexokinase (D-glucose:ATP) (HEX1), EC 2.7.1.2
   ATP + D-Glucose → ADP + D-Glucose 6-phosphate + H+  (cytosol)

14. PEPCK re (PEPCK_re), EC 4.1.1.32
   GTP + Oxaloacetate → CO2 + GDP + Phosphoenolpyruvate  (cytosol)
   Genes: WP_061229370.1

15. Phosphoglycerate mutase (PGM), EC 5.4.2.12
   D-Glycerate 2-phosphate ⇌ 3-Phospho-D-glycerate  (cytosol)
   Genes: WP_061227866.1 or WP_061229293.1 or WP_061229542.1 or WP_061915397.1

16. 1,4-alpha-glucan branching enzyme (glycogen -> bglycogen) (GLBRAN2), EC 2.4.1.18
   Glycogen → Branching glycogen  (cytosol)
   Genes: WP_063935241.1

17. Glycogen debranching enzyme (bglycogen -> glycogen) (GLDBRAN2), EC 2.4.1.18
   Branching glycogen → Glycogen  (cytosol)
   Genes: WP_061229126.1

18. Glycogen phosphorylase (GLCP)
   Glycogen + Phosphate → D-Glucose 1-phosphate  (cytosol)
   Genes: WP_063935241.1

19. Glucose-1-phosphate adenylyltransferase (GLGC), EC 2.7.7.27
   ATP + D-Glucose 1-phosphate + H+ → ADPglucose + Diphosphate  (cytosol)
   Genes: WP_007629839.1 or WP_007632526.1

20. Glycogen synthase (ADPGlc) (GLCS1), EC 2.4.1.21
   ADPglucose → ADP + Glycogen + H+  (cytosol)

Genes: WP_061916425.1, WP_063935101.1, WP_061913910.1, WP_061228946.1, WP_061914549.1, WP_063935294.1, WP_061228643.1, WP_063935241.1, WP_061229126.1, WP_007629839.1, WP_007632526.1, WP_061228322.1, WP_061913989.1, WP_061227954.1, WP_061913740.1, WP_063935651.1, WP_061229370.1, WP_061229063.1, WP_061228642.1, WP_061227866.1, WP_061229293.1, WP_061229542.1, WP_061915397.1, WP_061228784.1, WP_061228641.1